D-alanine biosynthesis in Nocardia aurantia

Class: Amino-acid biosynthesis. Proteins placed by automatic annotation (unreviewed entries).

Sub-pathway: D-alanine from L-alanine
Step 1 of 1: alanine racemase (EC 5.1.1.1). Genes: alr (NRB56_54680, A0A7K0DYD3)
  L-alanine = D-alanine [RHEA:20249]
